EMBL GEMs Mycobacterium flavescens M6: Purine and Pyrimidine Biosynthesis
Organism: Mycobacterium flavescens M6
23 reactions and 27 genes.
The model file names no subsystems; reactions are grouped by the subsystem or pathway that their identifiers have in BiGG, VMH, KEGG or MetaCyc, so a group may be only a fragment of its pathway.

- L-Aspartate + GTP + IMP -> N6-(1,2-Dicarboxyethyl)-AMP + GDP + 2 H+ + Phosphate in the cytosol. Adenylosuccinate synthase (EC 6.3.4.4), encoded by WP_069412711.1.
- N6-(1,2-Dicarboxyethyl)-AMP <-> AMP + Fumarate in the cytosol. Adenylsuccinate lyase (EC 4.3.2.2), encoded by WP_069413735.1.
- (S)-2-[5-Amino-1-(5-phospho-D-ribosyl)imidazole-4-carboxamido]succinate <-> 5-Amino-1-(5-Phospho-D-ribosyl)imidazole-4-carboxamide + Fumarate in the cytosol. Adenylosuccinate lyase (EC 4.3.2.2), encoded by WP_069413735.1.
- 10-Formyltetrahydrofolate + 5-Amino-1-(5-Phospho-D-ribosyl)imidazole-4-carboxamide <-> 5-Formamido-1-(5-phospho-D-ribosyl)imidazole-4-carboxamide + 5,6,7,8-Tetrahydrofolate in the cytosol. Phosphoribosylaminoimidazolecarboxamide formyltransferase (EC 2.1.2.3), encoded by WP_069415415.1.
- H2O + IMP <-> 5-Formamido-1-(5-phospho-D-ribosyl)imidazole-4-carboxamide in the cytosol. IMP cyclohydrolase (EC 3.5.4.10), encoded by WP_069415415.1.
- 10-Formyltetrahydrofolate + N1-(5-Phospho-D-ribosyl)glycinamide <-> N2-Formyl-N1-(5-phospho-D-ribosyl)glycinamide + H+ + 5,6,7,8-Tetrahydrofolate in the cytosol. Phosphoribosylglycinamide formyltransferase (EC 2.1.2.2), encoded by WP_069412523.1 or WP_069415414.1.
- ATP + N2-Formyl-N1-(5-phospho-D-ribosyl)glycinamide + L-Glutamine + H2O -> ADP + 2-(Formamido)-N1-(5-phospho-D-ribosyl)acetamidine + L-Glutamate + H+ + Phosphate in the cytosol. Phosphoribosylformylglycinamidine synthase (EC 6.3.5.3), encoded by WP_069413716.1 and WP_069413723.1.
- ATP + 2-(Formamido)-N1-(5-phospho-D-ribosyl)acetamidine -> ADP + 5-amino-1-(5-phospho-D-ribosyl)imidazole + 2 H+ + Phosphate in the cytosol. Phosphoribosylaminoimidazole synthase (EC 6.3.3.1), encoded by WP_069413708.1.
- 5-amino-1-(5-phospho-D-ribosyl)imidazole + ATP + Bicarbonate -> 5-phosphoribosyl-5-carboxyaminoimidazole + ADP + H+ + Phosphate in the cytosol. Phosphoribosylaminoimidazole carboxylase (EC 6.3.4.18), encoded by WP_069415906.1.
- 5-amino-1-(5-phospho-D-ribosyl)imidazole-4-carboxylate <-> 5-phosphoribosyl-5-carboxyaminoimidazole in the cytosol. Phosphoribosylaminoimidazole carboxylase (mutase rxn) (EC 5.4.99.18), encoded by WP_069415906.1.
- L-Aspartate + Carbamoyl phosphate -> N-Carbamoyl-L-aspartate + H+ + Phosphate in the cytosol. Aspartate carbamoyltransferase (EC 2.1.3.2), encoded by WP_069412114.1.
- (S)-Dihydroorotate + H2O <-> N-Carbamoyl-L-aspartate + H+ in the cytosol. Dihydroorotase (EC 3.5.2.3), encoded by WP_069412115.1.
- ATP + L-Glutamine + H2O + UTP -> ADP + CTP + L-Glutamate + 2 H+ + Phosphate in the cytosol. CTP synthase (glutamine) (EC 6.3.4.2), encoded by WP_069416527.1.
- (S)-Dihydroorotate + Ubiquinone-8 -> Orotate + Ubiquinol-8 in the cytosol. Dihydoorotic acid dehydrogenase (quinone8), encoded by WP_069416418.1.
- Orotidine 5'-phosphate + Diphosphate <-> Orotate + 5-Phospho-alpha-D-ribose 1-diphosphate in the cytosol. Orotate phosphoribosyltransferase (EC 2.4.2.10), encoded by WP_069416699.1.
- L-Glutamine + H2O + 5-Phospho-alpha-D-ribose 1-diphosphate -> L-Glutamate + Diphosphate + 5-Phospho-beta-D-ribosylamine in the cytosol. Glutamine phosphoribosyldiphosphate amidotransferase (EC 2.4.2.14), encoded by WP_069412236.1 or WP_069413711.1.
- ATP + Glycine + 5-Phospho-beta-D-ribosylamine <-> ADP + N1-(5-Phospho-D-ribosyl)glycinamide + H+ + Phosphate in the cytosol. Phosphoribosylglycinamide synthase (EC 6.3.4.13), encoded by WP_069413739.1.
- (S)-Dihydroorotate + Menaquinone 8 -> Menaquinol 8 + Orotate in the cytosol. Dihydroorotic acid (menaquinone-8), encoded by WP_069416418.1.
- H2O + IMP + NAD+ -> H+ + NADH + Xanthosine 5'-phosphate in the cytosol. IMP dehydrogenase (EC 1.1.1.205), encoded by WP_069412906.1 or WP_069413039.1 or (WP_069414579.1 and WP_069414720.1 and WP_069416607.1).
- ATP + Ammonium + Xanthosine 5'-phosphate -> AMP + GMP + 2 H+ + Diphosphate in the cytosol. GMP synthase (EC 6.3.5.2), encoded by WP_069416427.1.
- ATP + L-Glutamine + H2O + Xanthosine 5'-phosphate -> AMP + L-Glutamate + GMP + 2 H+ + Diphosphate in the cytosol. GMP synthase (EC 6.3.5.2), encoded by WP_069413538.1 or WP_069414584.1 or WP_069416427.1.
- H+ + Orotidine 5'-phosphate -> CO2 + UMP in the cytosol. Orotidine-5'-phosphate decarboxylase (EC 4.1.1.23), encoded by WP_069412119.1.
- 5-amino-1-(5-phospho-D-ribosyl)imidazole-4-carboxylate + L-Aspartate + ATP -> (S)-2-[5-Amino-1-(5-phospho-D-ribosyl)imidazole-4-carboxamido]succinate + ADP + H+ + Phosphate in the cytosol. Phosphoribosylaminoimidazolesuccinocarboxamide synthase (EC 6.3.2.6), encoded by WP_069413730.1.